L-phenylalanine biosynthesis in Chryseobacterium taichungense

Class: Amino-acid biosynthesis. Proteins placed by automatic annotation (unreviewed entries).

Sub-pathway: phenylpyruvate from prephenate
Step 1 of 1: prephenate dehydratase (EC 4.2.1.51); chorismate mutase (EC 5.4.99.5). Genes: SAMN05421856_10250 (A0A1H7WWX8)
  prephenate + H(+) = 3-phenylpyruvate + CO2 + H2O [RHEA:21648]
  chorismate = prephenate [RHEA:13897]
